One subsystem of Gut microbiome atlas model msp_1617, a genome-scale metabolic model of unclassified Lachnospiraceae (metagenomic species pangenome msp_1617): 150 reactions.
The model file names no subsystems; reactions are grouped by the subsystem or pathway that their identifiers have in BiGG, VMH, KEGG or MetaCyc, so a group may be only a fragment of its pathway.

1. t_Cl
   Cl- [boundary] <-> Cl- [cytosol]

2. t_Sulfate
   Sulfate [boundary] <-> Sulfate [cytosol]

3. t_Cu2+
   Cu2+ [boundary] <-> Cu2+ [cytosol]

4. t_Mg
   Mg [boundary] <-> Mg [cytosol]

5. t_Ca2+
   Ca2+ [boundary] <-> Ca2+ [cytosol]

6. t_NH3
   NH3 [boundary] <-> NH3 [cytosol]

7. t_H2O
   H2O [boundary] <-> H2O [cytosol]

8. t_Biomass
   Biomass [boundary] <-> Biomass [cytosol]

9. t_D-Lactate
   D-Lactate [boundary] <-> D-Lactate [cytosol]

10. t_Ethanol
   Ethanol [boundary] <-> Ethanol [cytosol]

11. t_Formate
   Formate [boundary] <-> Formate [cytosol]

12. t_H2
   H2 [boundary] <-> H2 [cytosol]

13. t_L-Lactate
   L-Lactate [boundary] <-> L-Lactate [cytosol]

14. t_Nitrite
   Nitrite [boundary] <-> Nitrite [cytosol]

15. t_Phosphate
   Phosphate [boundary] <-> Phosphate [cytosol]

16. t_Propionate
   Propionate [boundary] <-> Propionate [cytosol]

17. t_O2
   O2 [boundary] <-> O2 [cytosol]

18. t_D-Glucose
   D-Glucose [boundary] <-> D-Glucose [cytosol]

19. t_CO2
   CO2 [boundary] <-> CO2 [cytosol]

20. t_Acetate
   Acetate [boundary] <-> Acetate [cytosol]

21. t_Succinate
   Succinate [boundary] <-> Succinate [cytosol]

22. t_(S,S)-2,3-Butanediol
   (S,S)-2,3-Butanediol [boundary] <-> (S,S)-2,3-Butanediol [cytosol]

23. t_BDOH
   BDOH [boundary] <-> BDOH [cytosol]

24. t_H2S
   H2S [boundary] <-> H2S [cytosol]

25. t_Fe2
   Fe2+ [boundary] <-> Fe2+ [cytosol]

26. t_fe3
   fe3 [boundary] <-> fe3 [cytosol]

27. t_Acetaldehyde
   Acetaldehyde [boundary] <-> Acetaldehyde [cytosol]

28. t_Adenosine
   Adenosine [boundary] <-> Adenosine [cytosol]

29. t_AMP
   AMP [boundary] <-> AMP [cytosol]

30. t_Amylotriose
   Amylotriose [boundary] <-> Amylotriose [cytosol]

31. t_BIOT
   BIOT [boundary] <-> BIOT [cytosol]

32. t_Choline
   Choline [boundary] <-> Choline [cytosol]

33. t_Cytidine
   Cytidine [boundary] <-> Cytidine [cytosol]

34. t_DAlanine
   D-Alanine [boundary] <-> D-Alanine [cytosol]

35. t_Deoxyadenosine
   Deoxyadenosine [boundary] <-> Deoxyadenosine [cytosol]

36. t_Deoxycytidine
   Deoxycytidine [boundary] <-> Deoxycytidine [cytosol]

37. t_Deoxyguanosine
   Deoxyguanosine [boundary] <-> Deoxyguanosine [cytosol]

38. t_Deoxyinosine
   Deoxyinosine [boundary] <-> Deoxyinosine [cytosol]

39. t_Deoxyuridine
   Deoxyuridine [boundary] <-> Deoxyuridine [cytosol]

40. t_DRibose
   D-Ribose [boundary] <-> D-Ribose [cytosol]

41. t_Glycerol
   Glycerol [boundary] <-> Glycerol [cytosol]

42. t_GSH
   GSH [boundary] <-> GSH [cytosol]

43. t_Guanine
   Guanine [boundary] <-> Guanine [cytosol]

44. t_H2S2O3
   H2S2O3 [boundary] <-> H2S2O3 [cytosol]

45. t_Heme
   Heme [boundary] <-> Heme [cytosol]

46. t_Homocysteine
   Homocysteine [boundary] <-> Homocysteine [cytosol]

47. t_HYXN
   HYXN [boundary] <-> HYXN [cytosol]

48. t_Inosine
   Inosine [boundary] <-> Inosine [cytosol]

49. t_LACT
   LACT [boundary] <-> LACT [cytosol]

50. t_LAlanine
   L-Alanine [boundary] <-> L-Alanine [cytosol]

51. t_LArabinose
   L-Arabinose [boundary] <-> L-Arabinose [cytosol]

52. t_LArginine
   L-Arginine [boundary] <-> L-Arginine [cytosol]

53. t_LAsparagine
   L-Asparagine [boundary] <-> L-Asparagine [cytosol]

54. t_LAspartate
   L-Aspartate [boundary] <-> L-Aspartate [cytosol]

55. t_LCysteine
   L-Cysteine [boundary] <-> L-Cysteine [cytosol]

56. t_LGlutamate
   L-Glutamate [boundary] <-> L-Glutamate [cytosol]

57. t_LGlutamine
   L-Glutamine [boundary] <-> L-Glutamine [cytosol]

58. t_LHistidine
   L-Histidine [boundary] <-> L-Histidine [cytosol]

59. t_LInositol
   L-Inositol [boundary] <-> L-Inositol [cytosol]

60. t_LIsoleucine
   L-Isoleucine [boundary] <-> L-Isoleucine [cytosol]

61. t_LLeucine
   L-Leucine [boundary] <-> L-Leucine [cytosol]

62. t_LLysine
   L-Lysine [boundary] <-> L-Lysine [cytosol]

63. t_LMethionine
   L-Methionine [boundary] <-> L-Methionine [cytosol]

64. t_LPhenylalanine
   L-Phenylalanine [boundary] <-> L-Phenylalanine [cytosol]

65. t_LThreonine
   L-Threonine [boundary] <-> L-Threonine [cytosol]

66. t_LTryptophan
   L-Tryptophan [boundary] <-> L-Tryptophan [cytosol]

67. t_LTyrosine
   L-Tyrosine [boundary] <-> L-Tyrosine [cytosol]

68. t_LValine
   L-Valine [boundary] <-> L-Valine [cytosol]

69. t_Maltose
   Maltose [boundary] <-> Maltose [cytosol]

70. t_Niacin
   Niacin [boundary] <-> Niacin [cytosol]

71. t_Ornithine
   Ornithine [boundary] <-> Ornithine [cytosol]

72. t_PPi
   PPi [boundary] <-> PPi [cytosol]

73. t_XAN
   XAN [boundary] <-> XAN [cytosol]

74. t_5Deoxyadenosine
   5'-Deoxyadenosine [boundary] <-> 5'-Deoxyadenosine [cytosol]

75. t_Acetoacetate
   Acetoacetate [boundary] <-> Acetoacetate [cytosol]

76. t_Calomide
   Calomide [boundary] <-> Calomide [cytosol]

77. t_Cbl
   Cbl [boundary] <-> Cbl [cytosol]

78. t_Citrate
   Citrate [boundary] <-> Citrate [cytosol]

79. t_CysGly
   Cys-Gly [boundary] <-> Cys-Gly [cytosol]

80. t_Glycine
   Glycine [boundary] <-> Glycine [cytosol]

81. t_Glycolaldehyde
   Glycolaldehyde [boundary] <-> Glycolaldehyde [cytosol]

82. t_LProline
   L-Proline [boundary] <-> L-Proline [cytosol]

83. t_Maltohexaose
   Maltohexaose [boundary] <-> Maltohexaose [cytosol]

84. t_Methanol
   Methanol [boundary] <-> Methanol [cytosol]

85. t_NAcetylDglucosamine
   N-Acetyl-D-glucosamine [boundary] <-> N-Acetyl-D-glucosamine [cytosol]

86. t_Putrescine
   Putrescine [boundary] <-> Putrescine [cytosol]

87. t_Pyridoxal
   Pyridoxal [boundary] <-> Pyridoxal [cytosol]

88. t_Riboflavin
   Riboflavin [boundary] <-> Riboflavin [cytosol]

89. t_Sorbitol
   Sorbitol [boundary] <-> Sorbitol [cytosol]

90. t_Spermidine
   Spermidine [boundary] <-> Spermidine [cytosol]

91. t_Sucrose
   Sucrose [boundary] <-> Sucrose [cytosol]

92. t_Thiamin
   Thiamin [boundary] <-> Thiamin [cytosol]

93. t_Thyminose
   Thyminose [boundary] <-> Thyminose [cytosol]

94. t_Uracil
   Uracil [boundary] <-> Uracil [cytosol]

95. t_Uridine
   Uridine [boundary] <-> Uridine [cytosol]

96. t_Mn2+
   Mn2+ [boundary] <-> Mn2+ [cytosol]

97. t_Fumarate
   Fumarate [boundary] <-> Fumarate [cytosol]

98. t_Adenine
   Adenine [boundary] <-> Adenine [cytosol]

99. t_Nicotinamide
   Nicotinamide [boundary] <-> Nicotinamide [cytosol]

100. t_4-Hydroxybenzoate
   4-Hydroxybenzoate [boundary] <-> 4-Hydroxybenzoate [cytosol]

101. t_Co2+
   Co2+ [boundary] <-> Co2+ [cytosol]

102. t_D-Glutamate
   D-Glutamate [boundary] <-> D-Glutamate [cytosol]

103. t_Chorismate
   Chorismate [boundary] <-> Chorismate [cytosol]

104. t_Folate
   Folate [boundary] <-> Folate [cytosol]

105. t_Siroheme
   Siroheme [boundary] <-> Siroheme [cytosol]

106. t_Menaquinone 7
   Menaquinone 7 [boundary] <-> Menaquinone 7 [cytosol]

107. NADH dehydrogenase (menaquinone-7 & 4 protons), EC 1.6.5.3
   NADH [cytosol] + 5 H+ [cytosol] + Menaquinone 7 [cytosol] -> NAD [cytosol] + mql7 [cytosol] + 4 H+ [extracellularC]

108. NADH dehydrogenase (Menaquinone 7 & 2 protons)
   NADH [cytosol] + 3 H+ [cytosol] + Menaquinone 7 [cytosol] -> NAD [cytosol] + mql7 [cytosol] + 2 H+ [extracellularC]

109. t_2-Demethylmenaquinone 8
   2-Demethylmenaquinone 8 [boundary] <-> 2-Demethylmenaquinone 8 [cytosol]

110. NADH dehydrogenase (demethylmenaquinone-8 & 3 protons) (periplasm), EC 1.6.5.3
   NADH [cytosol] + 2-Demethylmenaquinone 8 [cytosol] + H+ [extracellularC] -> NAD [cytosol] + 2-Demethylmenaquinol 8 [cytosol]

111. NADH dehydrogenase (demethylmenaquinone-8 & 2.8 protons), EC 1.6.5.3
   NADH [cytosol] + 3.8 H+ [cytosol] + 2-Demethylmenaquinone 8 [cytosol] -> NAD [cytosol] + 2-Demethylmenaquinol 8 [cytosol] + 2.8 H+ [extracellularC]

112. t_Menaquinone 8
   Menaquinone 8 [boundary] <-> Menaquinone 8 [cytosol]

113. NADH dehydrogenase (menaquinone-8 & 3 protons) (periplasm), EC 1.6.5.3
   NADH [cytosol] + 4 H+ [cytosol] + Menaquinone 8 [cytosol] -> NAD [cytosol] + Menaquinol 8 [cytosol] + 3 H+ [extracellularC]

114. NADH dehydrogenase (menaquinone-8 & 2 protons), EC 1.6.5.3
   NADH [cytosol] + 3 H+ [cytosol] + Menaquinone 8 [cytosol] -> NAD [cytosol] + Menaquinol 8 [cytosol] + 2 H+ [extracellularC]

115. t_Ubiquinone-8
   Ubiquinone-8 [boundary] <-> Ubiquinone-8 [cytosol]

116. t_2-Oxobutyrate
   2-Oxobutyrate [boundary] <-> 2-Oxobutyrate [cytosol]

117. t_3MOP
   3MOP [boundary] <-> 3MOP [cytosol]

118. t_ABEE
   ABEE [boundary] <-> ABEE [cytosol]

119. t_Glycerol-3-phosphate
   Glycerol-3-phosphate [boundary] <-> Glycerol-3-phosphate [cytosol]

120. t_H+
   H+ [boundary] <-> H+ [cytosol]

121. t_Nicotinamide ribonucleotide
   Nicotinamide ribonucleotide [boundary] <-> Nicotinamide ribonucleotide [cytosol]

122. t_PAN
   PAN [boundary] <-> PAN [cytosol]

123. t_Pyridoxal phosphate
   Pyridoxal phosphate [boundary] <-> Pyridoxal phosphate [cytosol]

124. t_Zn2+
   Zn2+ [boundary] <-> Zn2+ [cytosol]

125. t_1,2-Diacyl-sn-glycerol dioctadecanoyl
   1,2-Diacyl-sn-glycerol dioctadecanoyl [boundary] <-> 1,2-Diacyl-sn-glycerol dioctadecanoyl [cytosol]

126. t_meso-2,6-Diaminopimelate
   meso-2,6-Diaminopimelate [boundary] <-> meso-2,6-Diaminopimelate [cytosol]

127. t_L-Serine
   L-Serine [boundary] <-> L-Serine [cytosol]

128. t_D-Fructose
   D-Fructose [boundary] <-> D-Fructose [cytosol]

129. t_D-Mannitol
   D-Mannitol [boundary] <-> D-Mannitol [cytosol]

130. t_L-Rhamnose
   L-Rhamnose [boundary] <-> L-Rhamnose [cytosol]

131. t_beta D-Galactose
   beta D-Galactose [boundary] <-> beta D-Galactose [cytosol]

132. t_L-Fucose
   L-Fucose [boundary] <-> L-Fucose [cytosol]

133. t_Arabinan
   Arabinan [boundary] <-> Arabinan [cytosol]

134. t_Starch
   Starch [boundary] <-> Starch [cytosol]

135. t_octanoate
   octanoate [boundary] <-> octanoate [cytosol]

136. t_Melibiose
   Melibiose [boundary] <-> Melibiose [cytosol]

137. t_Linolenate
   Linolenate [boundary] <-> Linolenate [cytosol]

138. t_Amylose
   Amylose [boundary] <-> Amylose [cytosol]

139. t_Linoleate
   Linoleate [boundary] <-> Linoleate [cytosol]

140. t_Raffinose_Melitose
   Melitose [boundary] <-> Melitose [cytosol]

141. t_Isovaleric_acid
   Isovaleric acid [boundary] <-> Isovaleric acid [cytosol]

142. t_H2O2
   H2O2 [boundary] <-> H2O2 [cytosol]

143. t_Nitric_oxide
   NO [boundary] <-> NO [cytosol]

144. NADH dehydrogenase (ubiquinone-8 & 3 protons) (periplasm), EC 1.6.5.3
   NADH [cytosol] + 4 H+ [cytosol] + Ubiquinone-8 [cytosol] -> NAD [cytosol] + Ubiquinol-8 [cytosol] + 3 H+ [extracellularC]

145. NADH:ubiquinone oxidoreductase, EC 1.6.5.3, 1.6.99.3
   QH2 [cytosol] -> Q [cytosol] + 2 H+ [extracellularC]

146. NADH dehydrogenase (ubiquinone-8 & 4 protons), EC 1.6.5.3
   NADH [cytosol] + 5 H+ [cytosol] + Ubiquinone-8 [cytosol] -> NAD [cytosol] + Ubiquinol-8 [cytosol] + 4 H+ [extracellularC]

147. NADH dehydrogenase (methylmenaquinone-7 & 4 protons), EC 1.6.5.3
   NADH [cytosol] + 5 H+ [cytosol] + methylmenaquinone 7 [cytosol] -> NAD [cytosol] + methymenaquinol 7 [cytosol] + 4 H+ [extracellularC]

148. NADH dehydrogenase (ubiquinone-8 & 3.5 protons), EC 1.6.5.3
   NADH [cytosol] + 4.5 H+ [cytosol] + Ubiquinone-8 [cytosol] -> NAD [cytosol] + Ubiquinol-8 [cytosol] + 3.5 H+ [extracellularC]

149. t_Sulfite
   Sulfite [boundary] <-> Sulfite [cytosol]

150. t_Nitrogen
   N2 [boundary] <-> N2 [cytosol]

Subsystem: Transport